One subsystem of EMBL GEMs Bacillus selenitireducens MLS10, a genome-scale metabolic model of Bacillus selenitireducens MLS10: 12 reactions and 12 genes.
The model file names no subsystems; reactions are grouped by the subsystem or pathway that their identifiers have in BiGG, VMH, KEGG or MetaCyc, so a group may be only a fragment of its pathway.

1. Alanyl aminopeptidase (cys-gly), EC 3.4.13.18
   Cys-Gly + H2O => L-Cysteine + Glycine  (cytosol)
   Genes: WP_013173832.1

2. Cysteine synthase  Thiosulfate, EC 2.5.1.47, 2.5.1.49, 4.2.99.8
   O-Acetyl-L-serine + Reduced thioredoxin + Thiosulfate <=> Acetate + L-Cysteine + H+ + Sulfite + Oxidized thioredoxin  (cytosol)
   Genes: WP_013172181.1

3. Cysteine Desulfhydrase, EC 4.4.1.8
   L-Cysteine + H2O => Hydrogen sulfide + Ammonium + Pyruvate  (cytosol)
   Genes: WP_013171512.1

4. Cysteine synthase, EC 2.5.1.65
   O-Acetyl-L-serine + Hydrogen sulfide => Acetate + L-Cysteine + H+  (cytosol)
   Genes: WP_013172149.1 or WP_013172181.1

5. Cysteine desulfurase
   L-Cysteine => L-Alanine + Sulfur  (cytosol)
   Genes: WP_013173370.1

6. Cysteine synthase, EC 2.5.1.47, 2.5.1.65
   O-Acetyl-L-serine + Hydrogen sulfide => Acetate + L-Cysteine  (cytosol)
   Genes: WP_013172181.1

7. Sulfate adenyltransferase, EC 2.7.7.4
   ATP + GTP + H2O + Sulfate => Adenosine 5'-phosphosulfate + GDP + Phosphate + Diphosphate  (cytosol)
   Genes: WP_013171091.1

8. Adenylyl-sulfate kinase, EC 2.7.1.25
   Adenosine 5'-phosphosulfate + ATP => ADP + H+ + 3'-Phosphoadenylyl sulfate  (cytosol)
   Genes: WP_013173940.1

9. Phosphoadenylyl-sulfate reductase (thioredoxin), EC 1.8.4.8
   3'-Phosphoadenylyl sulfate + Reduced thioredoxin => 2 H+ + Adenosine 3',5'-bisphosphate + Sulfite + Oxidized thioredoxin  (cytosol)
   Genes: WP_013172333.1

10. 3',5'-bisphosphate nucleotidase, EC 3.1.3.7
   H2O + Adenosine 3',5'-bisphosphate => AMP + Phosphate  (cytosol)

11. Serine O-acetyltransferase, EC 2.3.1.30
   Acetyl-CoA + L-Serine <=> O-Acetyl-L-serine + CoA  (cytosol)
   Genes: WP_013171069.1 or WP_041582371.1

12. O-acetyl-L-serine sulfhydrylase, EC 2.5.1.47
   O-Acetyl-L-serine + Thiosulfate => Acetate + S-Sulfo-L-cysteine  (cytosol)
   Genes: WP_013171450.1 or WP_013172181.1 or WP_013172676.1

Genes: WP_013173940.1, WP_013172181.1, WP_013173832.1, WP_013171512.1, WP_013173370.1, WP_013172149.1, WP_013172333.1, WP_013171091.1, WP_013171069.1, WP_041582371.1, WP_013171450.1, WP_013172676.1

Subsystem: Cysteine Metabolism